Aminoacyl-tRNA biosynthesis - Alcaligenes faecalis ZD02
KEGG pathway afa00970
Organism: Alcaligenes faecalis ZD02 (Prokaryotes > Bacteria > Betaproteobacteria > Alcaligenes)
The steps and any description are KEGG's general ones. This genome's genes are matched to them by orthology.
Class: Genetic Information Processing > Translation

Reactions:
* L-Tyrosine => L-Tyrosyl-tRNA(Tyr). ATP + L-Tyrosine + tRNA(Tyr) <=> AMP + Diphosphate + L-Tyrosyl-tRNA(Tyr) (R02918, EC 6.1.1.1). Catalysed by tyrosyl-tRNA synthetase: UZ73_13950.
* L-Alanine => L-Alanyl-tRNA. ATP + L-Alanine + tRNA(Ala) <=> AMP + Diphosphate + L-Alanyl-tRNA (R03038, EC 6.1.1.7). Catalysed by alanyl-tRNA synthetase: UZ73_01985, UZ73_08695.
* L-Arginine => L-Arginyl-tRNA(Arg). ATP + L-Arginine + tRNA(Arg) <=> AMP + Diphosphate + L-Arginyl-tRNA(Arg) (R03646, EC 6.1.1.19). Catalysed by arginyl-tRNA synthetase: argS (UZ73_09940).
* L-Asparaginyl-tRNA(Asn) => L-Aspartyl-tRNA(Asn). L-Asparaginyl-tRNA(Asn) + L-Glutamate + Orthophosphate + ADP <=> L-Aspartyl-tRNA(Asn) + L-Glutamine + ATP + H2O (R04212, EC 6.3.5.6). Catalysed by aspartyl-tRNA(Asn)/glutamyl-tRNA(Gln) amidotransferase subunit A: UZ73_04315, UZ73_08500, UZ73_09485, UZ73_13530; aspartyl-tRNA(Asn)/glutamyl-tRNA(Gln) amidotransferase subunit B: gatB (UZ73_13525); aspartyl-tRNA(Asn)/glutamyl-tRNA(Gln) amidotransferase subunit C: UZ73_13535.
* L-Cysteine => L-Cysteinyl-tRNA(Cys). ATP + L-Cysteine + tRNA(Cys) <=> AMP + Diphosphate + L-Cysteinyl-tRNA(Cys) (R03650, EC 6.1.1.16). Catalysed by cysteinyl-tRNA synthetase: UZ73_05780.
* L-Glutamine => Glutaminyl-tRNA. ATP + L-Glutamine + tRNA(Gln) <=> AMP + Diphosphate + Glutaminyl-tRNA (R03652, EC 6.1.1.18). Catalysed by glutaminyl-tRNA synthetase: UZ73_06790.
* Glutaminyl-tRNA => L-Glutamyl-tRNA(Gln). Glutaminyl-tRNA + L-Glutamate + Orthophosphate + ADP <=> L-Glutamyl-tRNA(Gln) + L-Glutamine + ATP + H2O (R03905, EC 6.3.5.7). Catalysed by aspartyl-tRNA(Asn)/glutamyl-tRNA(Gln) amidotransferase subunit A: UZ73_04315, UZ73_08500, UZ73_09485, UZ73_13530; aspartyl-tRNA(Asn)/glutamyl-tRNA(Gln) amidotransferase subunit B: gatB; aspartyl-tRNA(Asn)/glutamyl-tRNA(Gln) amidotransferase subunit C: UZ73_13535.
* Glycine => Glycyl-tRNA(Gly). ATP + Glycine + tRNA(Gly) <=> AMP + Diphosphate + Glycyl-tRNA(Gly) (R03654, EC 6.1.1.14). Catalysed by glycyl-tRNA synthetase alpha chain: UZ73_06515; glycyl-tRNA synthetase beta chain: UZ73_06520.
* L-Histidine => L-Histidyl-tRNA(His). ATP + L-Histidine + tRNA(His) <=> AMP + Diphosphate + L-Histidyl-tRNA(His) (R03655, EC 6.1.1.21). Catalysed by histidyl-tRNA synthetase: UZ73_01925.
* L-Isoleucine => L-Isoleucyl-tRNA(Ile). ATP + L-Isoleucine + tRNA(Ile) <=> AMP + Diphosphate + L-Isoleucyl-tRNA(Ile) (R03656, EC 6.1.1.5). Catalysed by isoleucyl-tRNA synthetase: UZ73_16730.
* L-Leucine => L-Leucyl-tRNA. ATP + L-Leucine + tRNA(Leu) <=> AMP + Diphosphate + L-Leucyl-tRNA (R03657, EC 6.1.1.4). Catalysed by leucyl-tRNA synthetase: leuS (UZ73_03080).
* L-Lysine => L-Lysyl-tRNA. ATP + L-Lysine + tRNA(Lys) <=> AMP + Diphosphate + L-Lysyl-tRNA (R03658, EC 6.1.1.6). Catalysed by lysyl-tRNA synthetase, class II: UZ73_16995.
* L-Methionine => L-Methionyl-tRNA. ATP + L-Methionine + tRNA(Met) <=> AMP + Diphosphate + L-Methionyl-tRNA (R03659, EC 6.1.1.10). Catalysed by methionyl-tRNA synthetase: metG (UZ73_07940).
* L-Methionyl-tRNA + 10-Formyltetrahydrofolate <=> Tetrahydrofolate + N-Formylmethionyl-tRNA (R03940, EC 2.1.2.9). Catalysed by methionyl-tRNA formyltransferase: UZ73_09495.
* L-Phenylalanine => L-Phenylalanyl-tRNA(Phe). ATP + L-Phenylalanine + tRNA(Phe) <=> AMP + Diphosphate + L-Phenylalanyl-tRNA(Phe) (R03660, EC 6.1.1.20). Catalysed by phenylalanyl-tRNA synthetase alpha chain: UZ73_18055; phenylalanyl-tRNA synthetase beta chain: UZ73_18060.
* L-Proline => L-Prolyl-tRNA(Pro). ATP + L-Proline + tRNA(Pro) <=> AMP + Diphosphate + L-Prolyl-tRNA(Pro) (R03661, EC 6.1.1.15). Catalysed by prolyl-tRNA synthetase: UZ73_15100.
* L-Serine => L-Seryl-tRNA(Ser). ATP + L-Serine + tRNA(Ser) <=> AMP + Diphosphate + L-Seryl-tRNA(Ser) (R03662, EC 6.1.1.11). Catalysed by seryl-tRNA synthetase: UZ73_03740.
* L-Threonine => L-Threonyl-tRNA(Thr). ATP + L-Threonine + tRNA(Thr) <=> AMP + Diphosphate + L-Threonyl-tRNA(Thr) (R03663, EC 6.1.1.3). Catalysed by threonyl-tRNA synthetase: UZ73_17980.
* L-Tryptophan => L-Tryptophanyl-tRNA(Trp). ATP + L-Tryptophan + tRNA(Trp) <=> AMP + Diphosphate + L-Tryptophanyl-tRNA(Trp) (R03664, EC 6.1.1.2). Catalysed by tryptophanyl-tRNA synthetase: UZ73_05360.
* L-Valine => L-Valyl-tRNA(Val). ATP + L-Valine + tRNA(Val) <=> AMP + Diphosphate + L-Valyl-tRNA(Val) (R03665, EC 6.1.1.9). Catalysed by valyl-tRNA synthetase: UZ73_01950.
* L-Aspartate => L-Aspartyl-tRNA(Asp). tRNA(Asp) + L-Aspartate + ATP <=> L-Aspartyl-tRNA(Asp) + Diphosphate + AMP (R05577, EC 6.1.1.12). Catalysed by aspartyl-tRNA synthetase: UZ73_11655.
* L-Glutamate => L-Glutamyl-tRNA(Glu). tRNA(Glu) + L-Glutamate + ATP <=> L-Glutamyl-tRNA(Glu) + Diphosphate + AMP (R05578, EC 6.1.1.17). Catalysed by glutamyl-tRNA synthetase: UZ73_13865.
* L-Serine => L-Seryl-tRNA(Sec). ATP + L-Serine + tRNA(Sec) <=> AMP + Diphosphate + L-Seryl-tRNA(Sec) (R08218, EC 6.1.1.11). Catalysed by seryl-tRNA synthetase: UZ73_03740.
* L-Seryl-tRNA(Sec) => L-Selenocysteinyl-tRNA(Sec). L-Seryl-tRNA(Sec) + Selenophosphoric acid <=> L-Selenocysteinyl-tRNA(Sec) + Orthophosphate (R08219, EC 2.9.1.1). Catalysed by L-seryl-tRNA(Ser) seleniumtransferase: UZ73_12530.

Other genes on the map:
* UZ73_04855: tRNA-Ala [K14218]
* UZ73_07160: tRNA-Ala [K14218]
* UZ73_07175: tRNA-Ala [K14218]
* UZ73_09345: tRNA-Ala [K14218]
* UZ73_15210: tRNA-Ala [K14218]
* UZ73_05655: tRNA-Arg [K14219]
* UZ73_05680: tRNA-Arg [K14219]
* UZ73_06035: tRNA-Arg [K14219]
* UZ73_06365: tRNA-Arg [K14219]
* UZ73_08795: tRNA-Arg [K14219]
* UZ73_15290: tRNA-Asn [K14220]
* UZ73_15300: tRNA-Asn [K14220]
* UZ73_07170: tRNA-Asp [K14221]
* UZ73_07185: tRNA-Asp [K14221]
* UZ73_00690: tRNA-Cys [K14222]
* UZ73_04050: tRNA-Cys [K14222]
* UZ73_07685: tRNA-Gln [K14223]
* UZ73_07165: tRNA-Glu [K14224]
* UZ73_07180: tRNA-Glu [K14224]
* UZ73_04045: tRNA-Gly [K14225]
* UZ73_04055: tRNA-Gly [K14225]
* UZ73_08040: tRNA-Gly [K14225]
* UZ73_10955: tRNA-Gly [K14225]
* UZ73_06005: tRNA-His [K14226]
* UZ73_04860: tRNA-Ile [K14227]
* UZ73_09350: tRNA-Ile [K14227]
* UZ73_15205: tRNA-Ile [K14227]
* UZ73_01600: tRNA-Leu [K14228]
* UZ73_01650: tRNA-Leu [K14228]
* UZ73_01670: tRNA-Leu [K14228]
* UZ73_03640: tRNA-Leu [K14228]
* UZ73_03665: tRNA-Leu [K14228]
* UZ73_08480: tRNA-Leu [K14228]
* UZ73_16910: tRNA-Leu [K14228]
* UZ73_02675: tRNA-Lys [K14229]
* UZ73_06610: tRNA-Lys [K14229]
* UZ73_05245: tRNA-Met [K14230]
* UZ73_05250: tRNA-Met [K14230]
* UZ73_15775: tRNA-Met [K14230]
* UZ73_16260: tRNA-Met [K14230]
* UZ73_12780: tRNA-Phe [K14231]
* UZ73_06060: tRNA-Pro [K14232]
* UZ73_06085: tRNA-Pro [K14232]
* UZ73_18245: tRNA-Pro [K14232]
* UZ73_03660: tRNA-Ser [K14233]
* UZ73_03725: tRNA-Ser [K14233]
* UZ73_05755: tRNA-Ser [K14233]
* UZ73_13980: tRNA-Ser [K14233]
* UZ73_10960: tRNA-Thr [K14234]
* UZ73_12020: tRNA-Thr [K14234]
* UZ73_15265: tRNA-Thr [K14234]
* UZ73_19150: tRNA-Trp [K14235]
* UZ73_10950: tRNA-Tyr [K14236]
* UZ73_01515: tRNA-Val [K14237]
* UZ73_14505: tRNA-Val [K14237]
* UZ73_17720: tRNA-Val [K14237]
* UZ73_12520: tRNA-Sec [K14238]

Compounds on the reference map, across all species:
L-Glutamate; Glycine; L-Alanine; L-Lysine; L-Aspartate; L-Arginine; L-Glutamine; L-Serine; L-Methionine; L-Tryptophan; L-Phenylalanine; L-Tyrosine; L-Cysteine; Tetrahydrofolate; L-Leucine; L-Histidine; L-Proline; L-Asparagine; L-Valine; L-Threonine; 10-Formyltetrahydrofolate; L-Isoleucine; L-Alanyl-tRNA; O-Phospho-L-serine; L-Lysyl-tRNA; L-Leucyl-tRNA; L-Arginyl-tRNA(Arg); Glutaminyl-tRNA; Glycyl-tRNA(Gly); L-Methionyl-tRNA; L-Seryl-tRNA(Ser); L-Valyl-tRNA(Val); L-Prolyl-tRNA(Pro); L-Tyrosyl-tRNA(Tyr); L-Aspartyl-tRNA(Asp); L-Glutamyl-tRNA(Glu); L-Histidyl-tRNA(His); L-Threonyl-tRNA(Thr); L-Cysteinyl-tRNA(Cys); L-Isoleucyl-tRNA(Ile); N-Formylmethionyl-tRNA; L-Asparaginyl-tRNA(Asn); L-Phenylalanyl-tRNA(Phe); L-Tryptophanyl-tRNA(Trp); L-Glutamyl-tRNA(Gln); L-Aspartyl-tRNA(Asn); L-Seryl-tRNA(Sec); L-Selenocysteinyl-tRNA(Sec); L-Pyrrolysine; O-Phosphoseryl-tRNA(Sec); O-Phosphoseryl-tRNA(Cys); L-Pyrrolysyl-tRNA(Pyl)

Related pathways:
* Alanine, aspartate and glutamate metabolism; Glycine, serine and threonine metabolism; Cysteine and methionine metabolism; Valine, leucine and isoleucine biosynthesis; Lysine biosynthesis; Arginine and proline metabolism; Histidine metabolism; Tryptophan metabolism; Phenylalanine, tyrosine and tryptophan biosynthesis
